Fatty acid beta-oxidation in Medioppia subpectinata

Class: Lipid metabolism. Proteins placed by automatic annotation (unreviewed entries).

Member: carnitine O-palmitoyltransferase (EC 2.3.1.21). Genes: OSB1V03_LOCUS3779 (A0A7R9KI60)
  (R)-carnitine + hexadecanoyl-CoA = O-hexadecanoyl-(R)-carnitine + CoA [RHEA:12661]
Member. Genes: OSB1V03_LOCUS11863 (A0A7R9KXW0), OSB1V03_LOCUS17681 (A0A7R9QB21), OSB1V03_LOCUS18689 (A0A7R9QD87)
  4,8-dimethylnonanoyl-CoA + (R)-carnitine = O-4,8-dimethylnonanoyl-(R)-carnitine + CoA [RHEA:44860]
Other members. Genes: OSB1V03_LOCUS5160 (A0A7R9KKY2), OSB1V03_LOCUS19968 (A0A7R9LM60), OSB1V03_LOCUS20755 (A0A7R9LQK7), OSB1V03_LOCUS17442 (A0A7R9QAQ7), OSB1V03_LOCUS17375 (A0A7R9QBA6)
